Organism: Calcarius ornatus. Proteins placed by automatic annotation (unreviewed entries).

Sub-pathway: (S)-malate from fumarate
Step 1 of 1: fumarate hydratase (EC 4.2.1.2). Genes: Fh (CALORN_R01045, A0A851ZVX7)
  (S)-malate = fumarate + H2O [RHEA:12460]

Sub-pathway: isocitrate from oxaloacetate
Step 2 of 2: aconitate hydratase (EC 4.2.1.3). Genes: Aco2 (CALORN_R01448, A0A851ZE98)
  citrate = D-threo-isocitrate [RHEA:10336]

Sub-pathway: succinate from succinyl-CoA (ligase route)
Step 1 of 1: succinate--CoA ligase (ADP-forming) (EC 6.2.1.5). Genes: Sucla2 (CALORN_R10844, A0A851ZZU6)
  succinate + ATP + CoA = succinyl-CoA + ADP + phosphate [RHEA:17661]
Step 1 of 1: succinate--CoA ligase (GDP-forming) (EC 6.2.1.4). Genes: Suclg2 (CALORN_R03928, A0A851ZY48)
  GTP + succinate + CoA = succinyl-CoA + GDP + phosphate [RHEA:22120]

Pathway: tricarboxylic acid cycle (carbohydrate metabolism) in Calcarius ornatus.
